# Chloroalkane and chloroalkene degradation - Sphaerochaeta globosa
KEGG pathway sbu00625
Organism: Sphaerochaeta globosa (Prokaryotes > Bacteria > Spirochaetota > Sphaerochaeta)
Projected from a reference pathway through KEGG orthologs, so not all of it need apply to this organism.
Class: Metabolism > Xenobiotics biodegradation and metabolism

## Reactions
- Chloroacetaldehyde => Chloroacetic acid. Chloroacetaldehyde + NAD+ + H2O <=> Chloroacetic acid + NADH + H+ (R05286, EC 1.2.1.3). Catalysed by aldehyde dehydrogenase (NAD+): SpiBuddy_1246.
- Chloroacetic acid => Glycolate. Chloroacetic acid + H2O <=> Glycolate + Hydrochloric acid (R05287, EC 3.8.1.2). Catalysed by 2-haloacid dehalogenase: SpiBuddy_2278.
- trans-3-Chloro-2-propene-1-ol => trans-3-Chloroallyl aldehyde. trans-3-Chloro-2-propene-1-ol + NAD+ <=> trans-3-Chloroallyl aldehyde + NADH + H+ (R05233, EC 1.1.1.1). Catalysed by acetaldehyde dehydrogenase / alcohol dehydrogenase: SpiBuddy_0965.
- trans-3-Chloroallyl aldehyde => trans-3-Chloroacrylic acid. trans-3-Chloroallyl aldehyde + H2O <=> trans-3-Chloroacrylic acid + 2 H+ (R05237, EC 1.2.1.3). Catalysed by aldehyde dehydrogenase (NAD+): SpiBuddy_1246.
- cis-3-Chloro-2-propene-1-ol => cis-3-Chloroallyl aldehyde. cis-3-Chloro-2-propene-1-ol + NAD+ <=> cis-3-Chloroallyl aldehyde + NADH + H+ (R05234, EC 1.1.1.1). Catalysed by acetaldehyde dehydrogenase / alcohol dehydrogenase: SpiBuddy_0965.
- cis-3-Chloroallyl aldehyde => cis-3-Chloroacrylic acid. cis-3-Chloroallyl aldehyde + H2O <=> cis-3-Chloroacrylic acid + 2 H+ (R05238, EC 1.2.1.3). Catalysed by aldehyde dehydrogenase (NAD+): SpiBuddy_1246.
